L-methionine biosynthesis via de novo pathway in Bradyrhizobium lablabi

Class: Amino-acid biosynthesis. Proteins placed by automatic annotation (unreviewed entries).

Sub-pathway: L-homoserine from L-aspartate
Step 1 of 3: aspartate kinase (EC 2.7.2.4). Genes: CQ14_27275 (A0A0R3MJK4), CQ14_29300 (A0A0R3NCK0), SAMN05444159_3561 (A0A1M6TE96), SAMN05444159_5368 (A0A1M6YWK8)
  L-aspartate + ATP = 4-phospho-L-aspartate + ADP [RHEA:23776]
Step 2 of 3: aspartate-semialdehyde dehydrogenase (EC 1.2.1.11). Genes: asd (CQ14_24880, A0A0R3MD22), asd (CQ14_34895, A0A0R3MKN9), asd (SAMN05444159_4049, A0A1M6UVQ4), asd (SAMN05444159_7475, A0A1M7FDZ3)
  L-aspartate 4-semialdehyde + phosphate + NADP(+) = 4-phospho-L-aspartate + NADPH + H(+) [RHEA:24284]

Sub-pathway: O-acetyl-L-homoserine from L-homoserine
Step 1 of 1: homoserine O-acetyltransferase (EC 2.3.1.31). Genes: metX (CQ14_15325, A0A0R3MWM1), metXA (SAMN05444159_4982, A0A1M6XUE6)
  L-homoserine + acetyl-CoA = O-acetyl-L-homoserine + CoA [RHEA:13701]

Sub-pathway: O-succinyl-L-homoserine from L-homoserine
Step 1 of 1: homoserine O-succinyltransferase (EC 2.3.1.46). Genes: metAS (SAMN05444159_4386, A0A1M6VXW5)
  L-homoserine + succinyl-CoA = O-succinyl-L-homoserine + CoA [RHEA:22008]

Sub-pathway: L-homocysteine from O-succinyl-L-homoserine
Step 1 of 1. Genes: metZ (CQ14_11915, A0A0R3MK22), metZ (SAMN05444159_4614, A0A1M6WNF0)
  O-succinyl-L-homoserine + hydrogen sulfide = L-homocysteine + succinate [RHEA:27826]

Sub-pathway: L-methionine from L-homocysteine (MetE route)
Step 1 of 1: 5-methyltetrahydropteroyltriglutamate--homocysteine S-methyltransferase (EC 2.1.1.14). Genes: metE (CQ14_09305, A0A0R3N6D4)
  5-methyltetrahydropteroyltri-L-glutamate + L-homocysteine = tetrahydropteroyltri-L-glutamate + L-methionine [RHEA:21196]

Sub-pathway: L-methionine from L-homocysteine (MetH route)
Step 1 of 1: methionine synthase (EC 2.1.1.13). Genes: CQ14_05095 (A0A0R3MYW1), SAMN05444159_2947 (A0A1M6RDU8)
  (6S)-5-methyl-5,6,7,8-tetrahydrofolate + L-homocysteine = (6S)-5,6,7,8-tetrahydrofolate + L-methionine [RHEA:11172]

Not placed at a step:
Other members. Genes: CQ14_28450 (A0A0R3MCL4), SAMN05444159_0205 (A0A1M6I2Y5)
